# Starch and sucrose metabolism - Aerococcus urinaeequi
KEGG pathway aui00500
Organism: Aerococcus urinaeequi (Prokaryotes > Bacteria > Bacilli > Aerococcus)
Derived from the reference map by orthology, which does not show that the pathway is active here.
Class: Metabolism > Carbohydrate metabolism

Glycogen biosynthesis, glucose-1P => glycogen/starch (module M00854, complete in this genome)
(1) D-Glucose 1-phosphate => UDP-glucose. UTP + D-Glucose 1-phosphate <=> Diphosphate + UDP-glucose (R00289, EC 2.7.7.9). Catalysed by UTP--glucose-1-phosphate uridylyltransferase: APT62_01270, APT62_07155.
(2) UDP-glucose => Amylose. Reaction R00292. No gene is listed for this step.
(3) From the substrate of step 1: D-Glucose 1-phosphate => ADP-glucose. ATP + D-Glucose 1-phosphate <=> Diphosphate + ADP-glucose (R00948, EC 2.7.7.27). Catalysed by glucose-1-phosphate adenylyltransferase: glgC (APT62_04495), APT62_04500.
(4) ADP-glucose => Amylose. ADP-glucose + Amylose <=> ADP + Amylose (R02421, EC 2.4.1.21). Catalysed by starch synthase: APT62_04505.
(5) Amylose <=> Starch (R02110, EC 2.4.1.18). Catalysed by 1,4-alpha-glucan branching enzyme: APT62_04490.

Glycogen degradation, glycogen => glucose-6P (module M00855, complete in this genome)
(1) Starch => D-Glucose 1-phosphate. Starch + Orthophosphate <=> Amylose + D-Glucose 1-phosphate (R02111, EC 2.4.1.1). Catalysed by glycogen phosphorylase: APT62_00845; 4-alpha-glucanotransferase: APT62_00840; pullulanase: APT62_07585.
(2) D-Glucose 1-phosphate <=> D-Glucose 6-phosphate (R08639, EC 5.4.2.2). Catalysed by phosphoglucomutase: APT62_01280.

Further reactions
- D-Glucose => D-Glucose 6-phosphate. ATP + D-Glucose <=> ADP + D-Glucose 6-phosphate (R00299, EC 2.7.1.2). Catalysed by glucokinase: APT62_03705.
- D-Glucose 6-phosphate <=> D-Fructose 6-phosphate (R00771, EC 5.3.1.9). Catalysed by glucose-6-phosphate isomerase: pgi (APT62_06220).
- alpha,alpha'-Trehalose 6-phosphate => D-Glucose + D-Glucose 6-phosphate. H2O + alpha,alpha'-Trehalose 6-phosphate <=> D-Glucose + D-Glucose 6-phosphate (R00837, EC 3.2.1.122, 3.2.1.93). Catalysed by trehalose-6-phosphate hydrolase: APT62_00940; maltose-6'-phosphate glucosidase: APT62_00760.
- alpha,alpha-Trehalose => alpha,alpha'-Trehalose 6-phosphate. alpha,alpha-Trehalose + Protein N(pi)-phospho-L-histidine <=> alpha,alpha'-Trehalose 6-phosphate + Protein histidine (R02780, EC 2.7.1.201). Catalysed by sugar PTS system EIIA component: APT62_04520; trehalose PTS system EIIBC or EIIBCA component: APT62_00945.
- Cellobiose => D-Glucose. Cellobiose + H2O <=> 2 D-Glucose (R00306, EC 3.2.1.21). Catalysed by beta-glucosidase: APT62_02015.
- Cellobiose => 6-Phospho-beta-D-glucosyl-(1,4)-D-glucose. Protein N(pi)-phospho-L-histidine + Cellobiose <=> Protein histidine + 6-Phospho-beta-D-glucosyl-(1,4)-D-glucose (R11172, EC 2.7.1.205). Catalysed by cellobiose PTS system EIIA component: APT62_03435, celC (APT62_07420); cellobiose PTS system EIIB component: celB (APT62_00850), APT62_01745, APT62_03420, APT62_03430, celB (APT62_07425); cellobiose PTS system EIIC component: APT62_03410, celD (APT62_07410).
- 6-Phospho-beta-D-glucosyl-(1,4)-D-glucose => D-Glucose 6-phosphate + D-Glucose. 6-Phospho-beta-D-glucosyl-(1,4)-D-glucose + H2O <=> D-Glucose + D-Glucose 6-phosphate (R00839, EC 3.2.1.86). Catalysed by 6-phospho-beta-glucosidase: APT62_00365; 6-phospho-beta-glucosidase: APT62_00670, APT62_01770, APT62_03415, APT62_03440, APT62_06485, APT62_07365, APT62_07370, APT62_07435, APT62_07985.
- Cellodextrin => Cellobiose + D-Glucose. Cellodextrin + (n-2) H2O <=> (n-2) D-Glucose + Cellobiose (R02887, EC 3.2.1.21). Catalysed by beta-glucosidase: APT62_02015.
- Starch <=> Dextrin + Maltose (R02112, EC 3.2.1.1, 3.2.1.133). Catalysed by alpha-amylase: APT62_09220; cyclomaltodextrinase / maltogenic alpha-amylase / neopullulanase: APT62_00590, APT62_00785.
- Maltose => Maltose 6'-phosphate. Protein N(pi)-phospho-L-histidine + Maltose <=> Protein histidine + Maltose 6'-phosphate (R04111, EC 2.7.1.208). Catalysed by alpha-glucoside PTS system EIICB component: APT62_00755; sugar PTS system EIIA component: APT62_04520; maltose PTS system EIICB or EIICBA component: APT62_00780.
- Maltose 6'-phosphate => D-Glucose + D-Glucose 6-phosphate. H2O + Maltose 6'-phosphate <=> D-Glucose + D-Glucose 6-phosphate (R00838, EC 3.2.1.122). Catalysed by maltose-6'-phosphate glucosidase: APT62_00760.
- Maltose 6'-phosphate => Maltose. Maltose 6'-phosphate + H2O <=> Maltose + Orthophosphate (R10486, EC 3.1.3.90). Catalysed by maltose 6'-phosphate phosphatase: APT62_00775.
- Maltose => D-Glucose + Amylose. Amylose + n D-Glucose <=> n Maltose (R05196, EC 2.4.1.25). Catalysed by 4-alpha-glucanotransferase: APT62_00840.
- Cyclomaltodextrin => Maltodextrin. Cyclomaltodextrin + H2O <=> Maltodextrin (R03122, EC 3.2.1.54). Catalysed by cyclomaltodextrinase / maltogenic alpha-amylase / neopullulanase: APT62_00590, APT62_00785.
- Maltodextrin => Maltose. Maltodextrin + H2O <=> Maltose (R11262, EC 3.2.1.1, 3.2.1.133). Catalysed by alpha-amylase: APT62_09220; cyclomaltodextrinase / maltogenic alpha-amylase / neopullulanase: APT62_00590, APT62_00785.
- Sucrose => D-Glucose + D-Fructose. Sucrose + H2O <=> D-Fructose + D-Glucose (R00801, EC 3.2.1.26). Catalysed by beta-fructofuranosidase: APT62_01465, APT62_06320.
- D-Fructose => D-Fructose 6-phosphate. ATP + D-Fructose <=> ADP + D-Fructose 6-phosphate (R00760, EC 2.7.1.4). Catalysed by fructokinase: APT62_01440, APT62_03270.
- Sucrose <=> D-Fructose + D-Glucose 1-phosphate. Sucrose + Orthophosphate <=> D-Fructose + D-Glucose 1-phosphate (R00803, EC 2.4.1.7). Catalysed by sucrose phosphorylase: APT62_04890.
- Sucrose => Sucrose 6-phosphate. Sucrose + Protein N(pi)-phospho-L-histidine <=> Sucrose 6-phosphate + Protein histidine (R00811, EC 2.7.1.211). Catalysed by sucrose PTS system EIIBCA or EIIBC component: APT62_06030, APT62_06325.
- Sucrose 6-phosphate => D-Fructose + D-Glucose 6-phosphate. Sucrose 6-phosphate + H2O <=> D-Fructose + D-Glucose 6-phosphate (R03921, EC 3.2.1.26). Catalysed by beta-fructofuranosidase: APT62_01465, APT62_06320.
- beta-D-Glucoside => D-Glucose. beta-D-Glucoside + H2O <=> D-Glucose + ROH (R03527, EC 3.2.1.21). Catalysed by beta-glucosidase: APT62_02015.

Modules complete in this genome
- Glycogen degradation, glycogen => glucose-6P (M00855)
- Glycogen biosynthesis, glucose-1P => glycogen/starch (M00854)
